A KEGG organism pathway
Organism: Nitrospirillum viridazoti (Prokaryotes > Bacteria > Alphaproteobacteria > Nitrospirillum)
The steps and any description are KEGG's general ones. This genome's genes are matched to them by orthology.

## Genes
* Y958_09540: 5-formyltetrahydrofolate cyclo-ligase [K01934; EC 6.3.3.2]
* Y958_10385: hypothetical protein [K00287; EC 1.5.1.3]
* glyA (Y958_07155): serine hydroxymethyltransferase [K00600; EC 2.1.2.1]
* Y958_00740: thymidylate synthase [K00560; EC 2.1.1.45]
* thyA (Y958_10400): thymidylate synthase [K00560; EC 2.1.1.45]

This pathway is Folate transport and metabolism - Nitrospirillum viridazoti.
KEGG pathway nao04981
Class: Organismal Systems > Digestive system
